A KEGG organism pathway
Organism: Pseudomonas soli (Prokaryotes > Bacteria > other Gammaproteobacteria > Pseudomonas)
The steps and any description are KEGG's general ones. This genome's genes are matched to them by orthology.
Only part of this genome's gene assignments is listed here.

Reactions
* 5-Phospho-alpha-D-ribose 1-diphosphate <=> 1-(5-Phospho-D-ribosyl)-ATP. 1-(5-Phospho-D-ribosyl)-ATP + Diphosphate <=> ATP + 5-Phospho-alpha-D-ribose 1-diphosphate (R01071, EC 2.4.2.17). Catalysed by ATP phosphoribosyltransferase: hisG (O165_028950); ATP phosphoribosyltransferase regulatory subunit: hisZ (O165_020195).
* Phosphoribosyl-AMP => 5-(5-Phospho-D-ribosylaminoformimino)-1-(5-phosphoribosyl)-imidazole-4-carboxamide. Phosphoribosyl-AMP + H2O <=> 5-(5-Phospho-D-ribosylaminoformimino)-1-(5-phosphoribosyl)-imidazole-4-carboxamide (R04037, EC 3.5.4.19). Catalysed by phosphoribosyl-AMP cyclohydrolase: hisI (O165_020810).
* N-(5'-Phospho-D-1'-ribulosylformimino)-5-amino-1-(5''-phospho-D-ribosyl)-4-imidazolecarboxamide => D-erythro-1-(Imidazol-4-yl)glycerol 3-phosphate. N-(5'-Phospho-D-1'-ribulosylformimino)-5-amino-1-(5''-phospho-D-ribosyl)-4-imidazolecarboxamide + L-Glutamine <=> D-erythro-1-(Imidazol-4-yl)glycerol 3-phosphate + 1-(5'-Phosphoribosyl)-5-amino-4-imidazolecarboxamide + L-Glutamate (R04558, EC 4.3.2.10). Catalysed by imidazole glycerol-phosphate synthase subunit HisH: hisH (O165_021555).
* 3-(Imidazol-4-yl)-2-oxopropyl phosphate <=> L-Histidinol phosphate. L-Histidinol phosphate + 2-Oxoglutarate <=> 3-(Imidazol-4-yl)-2-oxopropyl phosphate + L-Glutamate (R03243, EC 2.6.1.9). Catalysed by histidinol-phosphate aminotransferase: O165_028960.
* L-Histidine => Urocanate. L-Histidine <=> Urocanate + Ammonia (R01168, EC 4.3.1.3). Catalysed by histidine ammonia-lyase: O165_021140.
* N-Methylhistamine => Methylimidazole acetaldehyde. N-Methylhistamine + H2O + Oxygen <=> Methylimidazole acetaldehyde + Ammonia + Hydrogen peroxide (R04674, EC 1.4.3.4). Catalysed by monoamine oxidase: O165_020655.

This pathway is Histidine metabolism - Pseudomonas soli.
KEGG pathway pmos00340
Class: Metabolism > Amino acid metabolism

Modules complete in this genome
* Histidine biosynthesis, PRPP => histidine (M00026)
* Histidine degradation, histidine => N-formiminoglutamate => glutamate (M00045)
